Glycolysis in Vibrio qinghaiensis

Class: Carbohydrate degradation. Proteins placed by automatic annotation (unreviewed entries).

Sub-pathway: D-glyceraldehyde 3-phosphate and glycerone phosphate from D-glucose
Step 2 of 4: glucose-6-phosphate isomerase (EC 5.3.1.9). Genes: pgi (CCZ37_01295, A0A223MUS2)
  alpha-D-glucose 6-phosphate = beta-D-fructose 6-phosphate [RHEA:11816]
Step 3 of 4: 6-phosphofructokinase (EC 2.7.1.11). Genes: pfkA (CCZ37_11960, A0A223N0N2)
  beta-D-fructose 6-phosphate + ATP = beta-D-fructose 1,6-bisphosphate + ADP + H(+) [RHEA:16109]
Step 4 of 4: fructose-bisphosphate aldolase (EC 4.1.2.13). Genes: CCZ37_01955 (A0A223MV17)
  beta-D-fructose 1,6-bisphosphate = D-glyceraldehyde 3-phosphate + dihydroxyacetone phosphate [RHEA:14729]

Sub-pathway: D-glyceraldehyde 3-phosphate from glycerone phosphate
Step 1 of 1: triose-phosphate isomerase (EC 5.3.1.1). Genes: tpiA (CCZ37_11875, A0A223N0E0)
  D-glyceraldehyde 3-phosphate = dihydroxyacetone phosphate [RHEA:18585]

Sub-pathway: pyruvate from D-glyceraldehyde 3-phosphate
Step 2 of 5: phosphoglycerate kinase (EC 2.7.2.3). Genes: pgk (CCZ37_01945, A0A223MV18)
  (2R)-3-phosphoglycerate + ATP = (2R)-3-phospho-glyceroyl phosphate + ADP [RHEA:14801]
Step 3 of 5: phosphoglycerate mutase (2,3-diphosphoglycerate-dependent) (EC 5.4.2.11); phosphoglycerate mutase (2,3-diphosphoglycerate-independent) (EC 5.4.2.12). Genes: gpmI (CCZ37_01085, A0A223MVE7)
  (2R)-2-phosphoglycerate = (2R)-3-phosphoglycerate [RHEA:15901]
Step 4 of 5: phosphopyruvate hydratase (EC 4.2.1.11). Genes: eno (CCZ37_10725, A0A223N041)
  (2R)-2-phosphoglycerate = phosphoenolpyruvate + H2O [RHEA:10164]
Step 5 of 5: pyruvate kinase (EC 2.7.1.40). Genes: CCZ37_01990 (A0A223MV42), pyk (CCZ37_08660, A0A223MYM6), pyk (CCZ37_15205, A0A223N2P7)
  pyruvate + ATP = phosphoenolpyruvate + ADP + H(+) [RHEA:18157]
